Organism: Pan troglodytes

Receptors in cell-cell communication lists:
- IFNAR1: listed by ConnectomeDB2025; inferred from the human pair; PMID 23449591
- IFNAR2: listed by ConnectomeDB2025; inferred from the human pair; PMID 23449591

Ligand: IFNE